Organism: Rattus rattus
Source: Rat Genome Database Pathway Ontology annotations
Evidence codes: ISO sequence orthology

Genes annotated directly (7):
- Kdm5c (lysine demethylase 5C): ISO PMID:21654818
- Setd2 (SET domain containing 2, histone lysine methyltransferase): ISO PMID:21654818
- Pbrm1 (polybromo 1): ISO PMID:21654818
- Vhl (von Hippel-Lindau tumor suppressor): ISO PMID:22035299
- Sdhd (succinate dehydrogenase complex subunit D): ISO PMID:21771581
- Sdhb (succinate dehydrogenase complex iron sulfur subunit B): ISO PMID:21771581
- Fh (fumarate hydratase): ISO PMID:17211469

Pathway: renal cell carcinoma pathway
Renal cell cancer, although representing a small percentage of human neoplasms, has one of the highest rates of mortality amongst genitourinary cancers. Several mutated genes and associated altered pathways have been implicated in the condition but many more remain to be elucidated.
Identifier: PW:0001017
Synonyms: adenocarcinoma of kidney pathway; hypernephroma pathway; RCC pathway; renal cell cancer pathway
Parent terms: is a urogenital cancer pathway
